Organism: Medicago truncatula
Source: MapMan bin assignment (PLAZA 5.0)

Genes assigned to this bin (2):
- Medtr1g091037
- Medtr8g018770

MapMan bin: Cellular respiration > pyruvate oxidation > mitochondrial pyruvate dehydrogenase complex > component E2
Identifier: 2.2.1.2
Parent bin: Cellular respiration > pyruvate oxidation > mitochondrial pyruvate dehydrogenase complex
